A KEGG organism pathway
Organism: Moraxella nasovis (Prokaryotes > Bacteria > other Gammaproteobacteria > Moraxella)
Genes are placed on KEGG's reference pathway by orthology. The organism may not use every step.

Reactions:
Ammonia => L-Glutamine. ATP + L-Glutamate + Ammonia <=> ADP + Orthophosphate + L-Glutamine (R00253, EC 6.3.1.2). Catalysed by glutamine synthetase: glnA (LU293_00470).
L-Glutamate <=> Ammonia. L-Glutamate + NADP+ + H2O <=> 2-Oxoglutarate + Ammonia + NADPH + H+ (R00248, EC 1.4.1.4). Catalysed by glutamate dehydrogenase (NADP+): gdhA (LU293_07070).
CO2 => HCO3-. HCO3- + H+ <=> CO2 + H2O (R10092, EC 4.2.1.1). Catalysed by carbonic anhydrase: LU293_07135.
2-Nitropropane => Nitrite. Ethylnitronate + Oxygen + Reduced FMN <=> Acetaldehyde + Nitrite + FMN + H2O (R00025, EC 1.13.12.16). Catalysed by nitronate monooxygenase: LU293_02100.

Other genes on the map:
LU293_05370: ABC transporter substrate-binding protein [K15576]
ntrB (LU293_05365): nitrate ABC transporter permease [K15577]
LU293_05360: ABC transporter ATP-binding protein [K15578; EC 7.3.2.4]

Name of this pathway: Nitrogen metabolism - Moraxella nasovis
KEGG pathway mns00910
Class: Metabolism > Energy metabolism

The biological process of the nitrogen cycle is a complex interplay among different microorganisms catalyzing different reactions, where nitrogen is found in various oxidation states ranging from +5 in nitrate to -3 in ammonia. The core nitrogen cycle involves four reduction pathways and two oxidation pathways. Nitrogen fixation is the process of reducing atmospheric molecular nitrogen to ammonia, a biologically useful reduced form incorporated into amino acids and other vital compounds. The ability of fixing atmospheric nitrogen by the nitrogenase enzyme complex is present in restricted prokaryotes (diazotrophs). The other reduction pathways are assimilatory nitrate reduction and dissimilatory nitrate reduction both for conversion to ammonia, and denitrification. Denitrification is a respiration in which nitrate or nitrite is reduced as a terminal electron acceptor under low oxygen or anoxic conditions, producing gaseous nitrogen compounds (N2, NO and N2O) to the atmosphere. The two oxidation pathways are nitrification and anaerobic ammonium oxidation (anammox). Nitrification is the oxidation of ammonia (NH3) with oxygen into nitrite followed by the oxidation of nitrite into nitrate. The first step is performed by ammonia-oxidizing microorganisms (e.g., Nitrosomonas and Nitrosococcus) and the second step by nitrite-oxidizing microorganisms (e.g., Nitrobacter). Anammox is a biochemical process of oxidizing ammonium (NH4+) into dinitrogen gas (N2) using nitrite as an electron acceptor. It occurs in the anammoxosome, a membrane bound compartment inside the cytoplasm, of anammox bacteria (e.g., Planctomycetes).
